MapMan bin: Amino acid metabolism > biosynthesis > pyruvate family > alanine > alanine aminotransferase
Species: Magnolia biondii
Database: MapMan bin assignment (PLAZA 5.0)
Identifier: 4.1.3.1.1
Parent bin: Amino acid metabolism > biosynthesis > pyruvate family > alanine

Genes assigned to this bin (1):
- MBI19_g32872_MAGBIO
